# Chromatin organisation > chromatin structure > DNA wrapping > histone (H2A)

Organism: Eragrostis curvula
Source: MapMan bin assignment (PLAZA 5.0)

Genes assigned to this bin (34):
EJB05_01334, EJB05_04571, EJB05_04827, EJB05_07115, EJB05_07928, EJB05_12090, EJB05_12092, EJB05_12112, EJB05_12113, EJB05_26785, EJB05_26917, EJB05_26918, EJB05_26919, EJB05_26920, EJB05_26921, EJB05_26923, EJB05_27570, EJB05_27597, EJB05_32943, EJB05_32945, EJB05_34221, EJB05_34235, EJB05_34241, EJB05_34243, EJB05_34244,
EJB05_34252, EJB05_35882, EJB05_40855, EJB05_42060, EJB05_55285, EJB05_56180, EJB05_56181, EJB05_57376, EJB05_57377

Identifier: 12.1.1.1
Parent bin: Chromatin organisation > chromatin structure > DNA wrapping
